# Quorum sensing - Desulfurivibrio alkaliphilus
KEGG pathway dak02024
Organism: Desulfurivibrio alkaliphilus (Prokaryotes > Bacteria > Thermodesulfobacteriota > Desulfurivibrio)
The steps and any description are KEGG's general ones. This genome's genes are matched to them by orthology.
Class: Cellular Processes > Cellular community - prokaryotes

[Interactions and regulation (reference wiring, genes placed by orthology)]
* DaAHT2_1782 [glrK] activates DaAHT2_1780 [glrR] by phosphorylation.
* DaAHT2_1295 [crp] induces expression of DaAHT2_2636 [zur].

[Genes]
* DaAHT2_0447: anthranilate synthase component I [K01657; EC 4.1.3.27]
* DaAHT2_0448: glutamine amidotransferase of anthranilate synthase [K01658; EC 4.1.3.27]
* DaAHT2_1993: phospho-2-dehydro-3-deoxyheptonate aldolase [K01626; EC 2.5.1.54]
* DaAHT2_1782: integral membrane sensor signal transduction histidine kinase [K07711; EC 2.7.13.3]
* DaAHT2_1780: two component, sigma54 specific, transcriptional regulator, Fis family [K07715]
* DaAHT2_0105: Extracellular ligand-binding receptor [K01999]
* DaAHT2_0713: Extracellular ligand-binding receptor [K01999]
* DaAHT2_0104: inner-membrane translocator [K01997]
* DaAHT2_0103: inner-membrane translocator [K01998]
* DaAHT2_0102: ABC transporter related protein [K01995]
* DaAHT2_0101: ABC transporter related protein [K01996]
* DaAHT2_2141: AMP-dependent synthetase and ligase [K01897; EC 6.2.1.3]
* DaAHT2_1752: AMP-dependent synthetase and ligase [K01897; EC 6.2.1.3]
* DaAHT2_1295: putative transcriptional regulator, Crp/Fnr family [K10914]
* DaAHT2_2636: ferric uptake regulator, Fur family [K09823]
* DaAHT2_1279: riboflavin biosynthesis protein RibD [K11752; EC 3.5.4.26, 1.1.1.193]
* DaAHT2_1574: extracellular solute-binding protein family 5 [K02035]
* DaAHT2_0524: extracellular solute-binding protein family 5 [K02035]
* DaAHT2_1573: binding-protein-dependent transport systems inner membrane component [K02033]
* DaAHT2_0525: binding-protein-dependent transport systems inner membrane component [K02033]
* DaAHT2_1572: binding-protein-dependent transport systems inner membrane component [K02034]
* DaAHT2_0526: binding-protein-dependent transport systems inner membrane component [K02034]
* DaAHT2_0527: oligopeptide/dipeptide ABC transporter, ATPase subunit [K02031]
* DaAHT2_1571: ABC transporter related protein [K02031]
* DaAHT2_2556: membrane protein insertase, YidC/Oxa1 family [K03217]
* DaAHT2_0637: protein-export membrane protein SecD [K12257]
* DaAHT2_1465: preprotein translocase, SecE subunit [K03073]
* DaAHT2_0038: preprotein translocase, SecG subunit [K03075]
* DaAHT2_1432: preprotein translocase, SecY subunit [K03076]
* DaAHT2_1913: preprotein translocase, YajC subunit [K03210]
* DaAHT2_1662: preprotein translocase, SecA subunit [K03070; EC 7.4.2.8]
* DaAHT2_1061: signal recognition particle-docking protein FtsY [K03110]
* DaAHT2_2306: protein-export protein SecB [K03071]
* DaAHT2_1174: signal recognition particle protein [K03106; EC 3.6.5.4]
* DaAHT2_1706: response regulator receiver protein [K02490]
